Regulon: KN538684.1_FG061 targets (part 1 of 2)
Species: Oryza longistaminata
Database: PlantRegMap
Method: promoter motif matches that lie in conserved elements or pass the FunTFBS conservation filter

Targets with a functional binding site (FunTFBS) (630):
KN539261.1_FG005 KN539547.1_FG008 KN539241.1_FG015 KN539230.1_FG007 KN541577.1_FG002 KN538739.1_FG006 KN539403.1_FG011 KN538682.1_FG008 KN538834.1_FG016 KN539091.1_FG020 KN539481.1_FG006 KN539892.1_FG004 KN538703.1_FG005 KN541226.1_FG002 KN538758.1_FG003 KN539195.1_FG003 KN538983.1_FG027 KN539884.1_FG006 KN539626.1_FG006 KN539045.1_FG007 KN539721.1_FG001 KN539759.1_FG008 KN541465.1_FG001 KN539613.1_FG006 KN542631.1_FG001
KN540462.1_FG001 KN538770.1_FG004 KN538868.1_FG003 KN540291.1_FG007 KN538787.1_FG033 KN540070.1_FG001 KN538711.1_FG091 KN539140.1_FG003 KN538917.1_FG016 KN539277.1_FG013 KN539323.1_FG001 KN538917.1_FG004 KN538780.1_FG014 KN538811.1_FG008 KN538868.1_FG017 KN538732.1_FG004 KN538878.1_FG007 KN540250.1_FG002 KN538713.1_FG093 KN538726.1_FG096 KN539135.1_FG009 KN539666.1_FG001 KN538898.1_FG018 KN539366.1_FG005 KN538719.1_FG040
KN538900.1_FG013 KN540677.1_FG002 KN539147.1_FG013 KN539707.1_FG008 KN539168.1_FG002 KN538815.1_FG045 KN541353.1_FG001 KN538721.1_FG012 KN538700.1_FG007 KN539156.1_FG008 KN539335.1_FG001 KN538726.1_FG095 KN538868.1_FG002 KN538719.1_FG014 KN538771.1_FG003 KN539477.1_FG001 KN540503.1_FG006 KN538699.1_FG040 KN539681.1_FG009 KN538830.1_FG007 KN538681.1_FG208 KN539533.1_FG009 KN539640.1_FG006 KN542090.1_FG001 KN539976.1_FG011
KN539266.1_FG006 KN538946.1_FG005 KN540823.1_FG007 KN538690.1_FG036 KN540074.1_FG003 KN539859.1_FG002 KN539545.1_FG009 KN539390.1_FG009 KN539881.1_FG011 KN538894.1_FG001 KN542350.1_FG003 KN538901.1_FG019 KN538886.1_FG064 KN539079.1_FG002 KN538820.1_FG005 KN539772.1_FG011 KN539437.1_FG002 KN539107.1_FG006 KN538785.1_FG010 KN539433.1_FG010 KN538892.1_FG021 KN538815.1_FG008 KN539331.1_FG012 KN538832.1_FG007 KN539011.1_FG017
KN538968.1_FG001 KN542718.1_FG001 KN540282.1_FG008 KN539199.1_FG005 KN538863.1_FG007 KN538691.1_FG106 KN538786.1_FG012 KN538807.1_FG040 KN540822.1_FG003 KN538955.1_FG001 KN539441.1_FG011 KN539700.1_FG001 KN539162.1_FG007 KN541989.1_FG002 KN538751.1_FG065 KN538685.1_FG050 KN539077.1_FG003 KN540702.1_FG004 KN538766.1_FG044 KN539984.1_FG002 KN540021.1_FG001 KN540544.1_FG006 KN540086.1_FG007 KN538922.1_FG014 KN538688.1_FG061
KN538820.1_FG001 KN539038.1_FG001 KN538733.1_FG062 KN541839.1_FG002 KN538681.1_FG065 KN541724.1_FG001 KN538786.1_FG014 KN538875.1_FG012 KN540028.1_FG005 KN538804.1_FG035 KN541764.1_FG003 KN542773.1_FG001 KN538889.1_FG003 KN539700.1_FG011 KN539581.1_FG004 KN538700.1_FG053 KN539348.1_FG001 KN539029.1_FG002 KN540458.1_FG001 KN540165.1_FG005 KN538819.1_FG053 KN538869.1_FG038 KN539993.1_FG004 KN538914.1_FG020 KN539789.1_FG007
KN538681.1_FG073 KN540133.1_FG003 KN538681.1_FG217 KN539231.1_FG010 KN538894.1_FG011 KN539007.1_FG007 KN539109.1_FG004 KN538899.1_FG004 KN538685.1_FG077 KN538758.1_FG005 KN538829.1_FG032 KN540286.1_FG007 KN539455.1_FG007 KN538863.1_FG033 KN538727.1_FG034 KN538687.1_FG096 KN539018.1_FG009 KN539042.1_FG002 KN538967.1_FG013 KN538983.1_FG021 KN540122.1_FG003 KN539142.1_FG011 KN539879.1_FG007 KN539104.1_FG012 KN539931.1_FG004
KN538922.1_FG006 KN538703.1_FG090 KN541883.1_FG003 KN540211.1_FG005 KN539063.1_FG011 KN539874.1_FG003 KN538782.1_FG005 KN538775.1_FG010 KN538923.1_FG012 KN539331.1_FG009 KN541530.1_FG002 KN538959.1_FG005 KN539121.1_FG002 KN538688.1_FG180 KN538826.1_FG062 KN540104.1_FG004 KN538984.1_FG007 KN539179.1_FG004 KN539473.1_FG008 KN539678.1_FG008 KN539793.1_FG003 KN538691.1_FG005 KN538688.1_FG195 KN542470.1_FG002 KN539374.1_FG011
KN538853.1_FG008 KN540334.1_FG002 KN538953.1_FG002 KN538807.1_FG013 KN538872.1_FG038 KN540529.1_FG005 KN538696.1_FG056 KN539046.1_FG016 KN539678.1_FG004 KN540018.1_FG007 KN538753.1_FG007 KN538688.1_FG052 KN539078.1_FG001 KN538959.1_FG003 KN540628.1_FG002 KN540111.1_FG001 KN539893.1_FG003 KN538863.1_FG037 KN539620.1_FG003 KN538820.1_FG004 KN540058.1_FG004 KN538727.1_FG001 KN539358.1_FG001 KN539100.1_FG005 KN538686.1_FG179
KN539205.1_FG009 KN539445.1_FG010 KN538739.1_FG045 KN538718.1_FG051 KN538777.1_FG061 KN539845.1_FG001 KN539252.1_FG004 KN538912.1_FG011 KN540872.1_FG005 KN540632.1_FG003 KN539434.1_FG004 KN538688.1_FG191 KN540991.1_FG002 KN538783.1_FG031 KN541793.1_FG001 KN538842.1_FG022 KN538749.1_FG040 KN538836.1_FG002 KN540016.1_FG005 KN538682.1_FG197 KN538846.1_FG001 KN539284.1_FG010 KN538834.1_FG018 KN538701.1_FG011 KN539637.1_FG002
KN538698.1_FG037 KN539478.1_FG004 KN541729.1_FG001 KN541797.1_FG002 KN539343.1_FG008 KN540842.1_FG003 KN538745.1_FG087 KN539726.1_FG004 KN538886.1_FG016 KN538781.1_FG007 KN541736.1_FG003 KN539472.1_FG004 KN540144.1_FG007 KN538682.1_FG009 KN538721.1_FG106 KN538790.1_FG002 KN539157.1_FG018 KN539957.1_FG004 KN539789.1_FG001 KN538838.1_FG008 KN538785.1_FG012 KN541901.1_FG001 KN541616.1_FG001 KN539025.1_FG002 KN541755.1_FG002
KN538684.1_FG063 KN539567.1_FG006 KN538738.1_FG006 KN540400.1_FG003 KN538711.1_FG013 KN539432.1_FG007 KN538749.1_FG007 KN539351.1_FG008 KN539163.1_FG006 KN538688.1_FG110 KN538947.1_FG001 KN538757.1_FG048 KN539445.1_FG009 KN539678.1_FG011 KN541872.1_FG001 KN539643.1_FG001 KN539198.1_FG009 KN542232.1_FG001 KN539508.1_FG010 KN538796.1_FG003 KN539632.1_FG005 KN539029.1_FG010 KN539980.1_FG005 KN539462.1_FG002 KN539021.1_FG018
KN538738.1_FG030 KN538743.1_FG052 KN539214.1_FG005 KN538939.1_FG002 KN539688.1_FG007 KN538945.1_FG001 KN539144.1_FG009 KN538699.1_FG005 KN540912.1_FG002 KN538788.1_FG019 KN539603.1_FG004 KN538704.1_FG042 KN538807.1_FG037 KN538702.1_FG013 KN538802.1_FG008 KN540460.1_FG002 KN539099.1_FG012 KN538950.1_FG014 KN541578.1_FG001 KN540675.1_FG002 KN540183.1_FG005 KN538707.1_FG031 KN538832.1_FG002 KN538786.1_FG004 KN539168.1_FG005
KN538794.1_FG036 KN539068.1_FG007 KN539277.1_FG008 KN539552.1_FG002 KN538858.1_FG023 KN538732.1_FG002 KN539158.1_FG006 KN539528.1_FG004 KN538812.1_FG015 KN538711.1_FG103 KN538778.1_FG059 KN538814.1_FG002 KN539219.1_FG001 KN539312.1_FG013 KN541667.1_FG003 KN539572.1_FG002 KN539888.1_FG003 KN539263.1_FG001 KN539171.1_FG006 KN539557.1_FG011 KN539234.1_FG013 KN538731.1_FG036 KN539091.1_FG003 KN539205.1_FG010 KN539217.1_FG015
KN538988.1_FG003 KN540057.1_FG006 KN539418.1_FG003 KN542939.1_FG001 KN539678.1_FG010 KN539659.1_FG007 KN539288.1_FG013 KN539343.1_FG010 KN541710.1_FG001 KN539052.1_FG008 KN538855.1_FG009 KN538689.1_FG077 KN538702.1_FG077 KN540829.1_FG002 KN539304.1_FG003 KN539050.1_FG002 KN538699.1_FG007 KN538722.1_FG032 KN538753.1_FG020 KN540500.1_FG001 KN539135.1_FG006 KN539095.1_FG016 KN539789.1_FG008 KN539596.1_FG006 KN538848.1_FG007
KN539278.1_FG008 KN538873.1_FG001 KN538717.1_FG046 KN538968.1_FG013 KN538891.1_FG034 KN540016.1_FG008 KN538684.1_FG137 KN539109.1_FG010 KN538805.1_FG003 KN540905.1_FG004 KN539014.1_FG010 KN539195.1_FG012 KN539036.1_FG003 KN538803.1_FG001 KN538688.1_FG001 KN538721.1_FG016 KN540983.1_FG002 KN538944.1_FG024 KN538808.1_FG014 KN540038.1_FG002 KN539021.1_FG011 KN541099.1_FG003 KN539575.1_FG006 KN538983.1_FG003 KN541160.1_FG003
KN543031.1_FG002 KN538769.1_FG026 KN538686.1_FG088 KN538994.1_FG002 KN538711.1_FG004 KN542359.1_FG001 KN539291.1_FG016 KN538891.1_FG050 KN539898.1_FG003 KN539186.1_FG003 KN539359.1_FG012 KN539168.1_FG008 KN538895.1_FG024 KN538721.1_FG020 KN543081.1_FG001 KN538809.1_FG044 KN539762.1_FG009 KN539582.1_FG014 KN539732.1_FG005 KN538822.1_FG006 KN538731.1_FG062 KN542265.1_FG001 KN540640.1_FG004 KN539772.1_FG001 KN538778.1_FG055
KN539641.1_FG001 KN539693.1_FG002 KN538722.1_FG040 KN538704.1_FG040 KN539759.1_FG009 KN538846.1_FG002 KN538726.1_FG036 KN540270.1_FG004 KN539135.1_FG015 KN540619.1_FG001 KN538774.1_FG046 KN539062.1_FG007 KN539524.1_FG001 KN538725.1_FG054 KN539363.1_FG008 KN538775.1_FG030 KN539176.1_FG011 KN538755.1_FG040 KN541602.1_FG003 KN539635.1_FG006 KN538740.1_FG011 KN538912.1_FG007 KN541293.1_FG002 KN538685.1_FG005 KN539988.1_FG009
KN540256.1_FG006 KN539988.1_FG001 KN538836.1_FG006 KN538682.1_FG143 KN539106.1_FG012 KN538852.1_FG008 KN539644.1_FG004 KN538794.1_FG003 KN539219.1_FG005 KN539067.1_FG012 KN538834.1_FG014 KN541216.1_FG001 KN538854.1_FG002 KN539088.1_FG007 KN541965.1_FG001 KN539243.1_FG010 KN541067.1_FG002 KN539406.1_FG008 KN538791.1_FG008 KN539684.1_FG002 KN539799.1_FG003 KN539201.1_FG005 KN539751.1_FG006 KN539417.1_FG006 KN538796.1_FG023
KN539100.1_FG002 KN538795.1_FG012 KN539342.1_FG010 KN539068.1_FG003 KN540402.1_FG002 KN538804.1_FG037 KN541013.1_FG002 KN539186.1_FG009 KN539302.1_FG003 KN540393.1_FG002 KN538926.1_FG016 KN542055.1_FG002 KN539019.1_FG011 KN540756.1_FG003 KN539502.1_FG001 KN538985.1_FG009 KN539690.1_FG003 KN540899.1_FG001 KN540277.1_FG005 KN538699.1_FG041 KN538781.1_FG012 KN538885.1_FG046 KN538811.1_FG011 KN539746.1_FG005 KN539548.1_FG005
KN539461.1_FG002 KN538852.1_FG034 KN538752.1_FG007 KN539413.1_FG006 KN539146.1_FG007 KN539320.1_FG004 KN539575.1_FG012 KN539387.1_FG005 KN538723.1_FG013 KN539427.1_FG003 KN538722.1_FG077 KN538938.1_FG009 KN539012.1_FG008 KN541064.1_FG005 KN538833.1_FG013 KN540633.1_FG001 KN539878.1_FG008 KN538699.1_FG046 KN538932.1_FG016 KN538862.1_FG013 KN540163.1_FG005 KN539146.1_FG001 KN538812.1_FG008 KN539175.1_FG002 KN538701.1_FG057
KN539151.1_FG006 KN538713.1_FG056 KN539029.1_FG009 KN538725.1_FG004 KN538827.1_FG021 KN538737.1_FG009 KN540895.1_FG002 KN539220.1_FG013 KN540818.1_FG001 KN540011.1_FG003 KN539157.1_FG012 KN540782.1_FG001 KN539681.1_FG010 KN539758.1_FG007 KN539891.1_FG008 KN538685.1_FG112 KN538871.1_FG009 KN539176.1_FG004 KN542926.1_FG002 KN539270.1_FG008 KN540083.1_FG001 KN540538.1_FG002 KN538734.1_FG031 KN539739.1_FG004 KN539685.1_FG006
KN539994.1_FG005 KN539365.1_FG005 KN538715.1_FG015 KN539742.1_FG005 KN538977.1_FG008 KN538690.1_FG041 KN538826.1_FG055 KN539420.1_FG005 KN541718.1_FG003 KN542201.1_FG002 KN539138.1_FG005 KN539426.1_FG005 KN539002.1_FG006 KN539950.1_FG005 KN538942.1_FG004 KN540297.1_FG004 KN538684.1_FG186 KN540619.1_FG005 KN538822.1_FG011 KN539000.1_FG007 KN538789.1_FG023 KN541708.1_FG001 KN538967.1_FG007 KN540855.1_FG002 KN538721.1_FG070
KN538718.1_FG105 KN538878.1_FG031 KN539058.1_FG010 KN539492.1_FG004 KN539005.1_FG007 KN538928.1_FG003 KN539005.1_FG014 KN539152.1_FG009 KN539080.1_FG001 KN541375.1_FG005 KN540841.1_FG002 KN539090.1_FG013 KN539740.1_FG006 KN540808.1_FG007 KN539288.1_FG014 KN539864.1_FG006 KN539505.1_FG001 KN538743.1_FG011 KN542736.1_FG001 KN540519.1_FG005 KN540280.1_FG008 KN539734.1_FG002 KN539261.1_FG013 KN538803.1_FG030 KN539288.1_FG003
KN538933.1_FG014 KN541105.1_FG002 KN538710.1_FG015 KN540049.1_FG003 KN540633.1_FG004 KN539095.1_FG018 KN538744.1_FG009 KN538955.1_FG021 KN542621.1_FG002 KN542574.1_FG001 KN538899.1_FG014 KN542219.1_FG001 KN539439.1_FG010 KN538727.1_FG005 KN542864.1_FG001 KN539100.1_FG019 KN540622.1_FG002 KN539031.1_FG002 KN538977.1_FG005 KN538785.1_FG017 KN538711.1_FG057 KN538902.1_FG012 KN539291.1_FG012 KN542525.1_FG002 KN539762.1_FG007
KN538808.1_FG009 KN539011.1_FG001 KN539062.1_FG001 KN538985.1_FG002 KN538758.1_FG042

Targets with a motif in a conserved element (2078):
AMDW01126071.1_FG001, AMDW01126071.1_FG003, KN538681.1_FG008, KN538681.1_FG016, KN538681.1_FG022, KN538681.1_FG063, KN538681.1_FG098, KN538681.1_FG107, KN538681.1_FG111, KN538681.1_FG128, KN538681.1_FG143, KN538681.1_FG165, KN538681.1_FG181, KN538681.1_FG184, KN538681.1_FG257, KN538681.1_FG291, KN538681.1_FG300, KN538681.1_FG309, KN538681.1_FG311, KN538682.1_FG059, KN538682.1_FG064, KN538682.1_FG125, KN538682.1_FG131, KN538682.1_FG213, KN538682.1_FG215,
KN538683.1_FG080, KN538683.1_FG100, KN538683.1_FG114, KN538683.1_FG140, KN538684.1_FG018, KN538684.1_FG062, KN538684.1_FG098, KN538684.1_FG100, KN538684.1_FG113, KN538684.1_FG142, KN538684.1_FG146, KN538684.1_FG158, KN538684.1_FG193, KN538684.1_FG196, KN538684.1_FG200, KN538684.1_FG208, KN538685.1_FG004, KN538685.1_FG043, KN538685.1_FG045, KN538685.1_FG082, KN538685.1_FG106, KN538685.1_FG133, KN538685.1_FG137, KN538685.1_FG149, KN538685.1_FG153,
KN538686.1_FG002, KN538686.1_FG017, KN538686.1_FG051, KN538686.1_FG081, KN538686.1_FG091, KN538686.1_FG095, KN538686.1_FG101, KN538687.1_FG002, KN538687.1_FG007, KN538687.1_FG012, KN538687.1_FG026, KN538687.1_FG059, KN538687.1_FG068, KN538687.1_FG101, KN538687.1_FG104, KN538687.1_FG138, KN538687.1_FG199, KN538688.1_FG002, KN538688.1_FG016, KN538688.1_FG040, KN538688.1_FG049, KN538688.1_FG058, KN538688.1_FG064, KN538688.1_FG107, KN538688.1_FG115,
KN538688.1_FG144, KN538688.1_FG146, KN538688.1_FG147, KN538688.1_FG189, KN538688.1_FG194, KN538689.1_FG050, KN538689.1_FG051, KN538689.1_FG078, KN538689.1_FG080, KN538689.1_FG109, KN538689.1_FG110, KN538689.1_FG120, KN538689.1_FG125, KN538690.1_FG008, KN538690.1_FG014, KN538690.1_FG046, KN538690.1_FG074, KN538690.1_FG075, KN538690.1_FG077, KN538690.1_FG088, KN538690.1_FG093, KN538690.1_FG125, KN538690.1_FG138, KN538690.1_FG140, KN538691.1_FG002,
KN538691.1_FG003, KN538691.1_FG007, KN538691.1_FG012, KN538691.1_FG013, KN538691.1_FG015, KN538691.1_FG060, KN538691.1_FG095, KN538691.1_FG096, KN538691.1_FG102, KN538691.1_FG109, KN538691.1_FG110, KN538691.1_FG147, KN538691.1_FG151, KN538692.1_FG009, KN538692.1_FG015, KN538692.1_FG034, KN538692.1_FG040, KN538692.1_FG041, KN538692.1_FG059, KN538693.1_FG001, KN538693.1_FG004, KN538693.1_FG007, KN538693.1_FG014, KN538693.1_FG018, KN538693.1_FG046,
KN538693.1_FG060, KN538693.1_FG101, KN538693.1_FG143, KN538695.1_FG008, KN538695.1_FG066, KN538695.1_FG098, KN538696.1_FG007, KN538696.1_FG008, KN538696.1_FG015, KN538696.1_FG044, KN538696.1_FG047, KN538696.1_FG051, KN538696.1_FG053, KN538696.1_FG086, KN538696.1_FG095, KN538697.1_FG008, KN538697.1_FG014, KN538697.1_FG053, KN538697.1_FG073, KN538697.1_FG076, KN538698.1_FG003, KN538698.1_FG010, KN538698.1_FG011, KN538698.1_FG035, KN538699.1_FG016,
KN538699.1_FG042, KN538699.1_FG071, KN538699.1_FG080, KN538699.1_FG081, KN538699.1_FG086, KN538700.1_FG002, KN538700.1_FG004, KN538700.1_FG011, KN538700.1_FG039, KN538700.1_FG042, KN538700.1_FG049, KN538700.1_FG050, KN538700.1_FG083, KN538700.1_FG085, KN538700.1_FG087, KN538700.1_FG093, KN538700.1_FG096, KN538701.1_FG004, KN538701.1_FG035, KN538701.1_FG036, KN538701.1_FG043, KN538701.1_FG054, KN538701.1_FG055, KN538702.1_FG004, KN538702.1_FG058,
KN538702.1_FG059, KN538702.1_FG062, KN538702.1_FG064, KN538702.1_FG066, KN538702.1_FG073, KN538702.1_FG111, KN538702.1_FG127, KN538703.1_FG003, KN538703.1_FG017, KN538703.1_FG088, KN538703.1_FG089, KN538703.1_FG092, KN538705.1_FG002, KN538705.1_FG005, KN538705.1_FG033, KN538705.1_FG049, KN538705.1_FG059, KN538706.1_FG019, KN538707.1_FG025, KN538707.1_FG026, KN538707.1_FG027, KN538707.1_FG033, KN538707.1_FG053, KN538708.1_FG013, KN538708.1_FG049,
KN538708.1_FG057, KN538708.1_FG097, KN538709.1_FG004, KN538709.1_FG006, KN538709.1_FG045, KN538709.1_FG046, KN538709.1_FG051, KN538709.1_FG055, KN538709.1_FG056, KN538709.1_FG060, KN538709.1_FG101, KN538710.1_FG013, KN538710.1_FG018, KN538710.1_FG039, KN538710.1_FG045, KN538710.1_FG053, KN538711.1_FG001, KN538711.1_FG006, KN538711.1_FG041, KN538711.1_FG054, KN538711.1_FG059, KN538711.1_FG064, KN538711.1_FG099, KN538712.1_FG060, KN538713.1_FG003,
KN538713.1_FG009, KN538713.1_FG014, KN538713.1_FG022, KN538713.1_FG089, KN538714.1_FG002, KN538714.1_FG010, KN538714.1_FG012, KN538714.1_FG077, KN538715.1_FG018, KN538715.1_FG055, KN538715.1_FG056, KN538715.1_FG069, KN538715.1_FG113, KN538715.1_FG124, KN538715.1_FG130, KN538716.1_FG068, KN538717.1_FG017, KN538717.1_FG074, KN538717.1_FG075, KN538717.1_FG087, KN538718.1_FG015, KN538718.1_FG023, KN538718.1_FG072, KN538718.1_FG095, KN538718.1_FG097,
KN538718.1_FG098, KN538718.1_FG116, KN538719.1_FG005, KN538719.1_FG038, KN538719.1_FG042, KN538719.1_FG044, KN538719.1_FG047, KN538719.1_FG049, KN538719.1_FG074, KN538719.1_FG076, KN538719.1_FG083, KN538720.1_FG049, KN538721.1_FG001, KN538721.1_FG024, KN538721.1_FG051, KN538721.1_FG052, KN538721.1_FG094, KN538722.1_FG001, KN538722.1_FG008, KN538722.1_FG010, KN538722.1_FG013, KN538723.1_FG002, KN538723.1_FG005, KN538723.1_FG006, KN538723.1_FG008,
KN538723.1_FG012, KN538723.1_FG015, KN538723.1_FG016, KN538723.1_FG019, KN538723.1_FG053, KN538723.1_FG056, KN538723.1_FG061, KN538723.1_FG065, KN538723.1_FG091, KN538724.1_FG004, KN538724.1_FG011, KN538724.1_FG041, KN538724.1_FG053, KN538724.1_FG103, KN538724.1_FG106, KN538725.1_FG096, KN538726.1_FG041, KN538726.1_FG042, KN538726.1_FG080, KN538726.1_FG089, KN538727.1_FG006, KN538727.1_FG016, KN538727.1_FG040, KN538727.1_FG046, KN538727.1_FG079,
KN538727.1_FG080, KN538728.1_FG001, KN538728.1_FG006, KN538728.1_FG026, KN538728.1_FG027, KN538728.1_FG031, KN538728.1_FG037, KN538728.1_FG038, KN538728.1_FG041, KN538728.1_FG042, KN538728.1_FG063, KN538728.1_FG080, KN538729.1_FG001, KN538730.1_FG002, KN538731.1_FG011, KN538731.1_FG012, KN538731.1_FG059, KN538731.1_FG063, KN538732.1_FG012, KN538732.1_FG049, KN538733.1_FG002, KN538733.1_FG003, KN538733.1_FG006, KN538733.1_FG015, KN538733.1_FG050,
KN538733.1_FG053, KN538733.1_FG056, KN538733.1_FG058, KN538733.1_FG090, KN538734.1_FG007, KN538734.1_FG030, KN538735.1_FG016, KN538735.1_FG021, KN538735.1_FG022, KN538735.1_FG051, KN538735.1_FG061, KN538736.1_FG006, KN538736.1_FG059, KN538737.1_FG006, KN538737.1_FG007, KN538737.1_FG017, KN538737.1_FG039, KN538738.1_FG009, KN538738.1_FG010, KN538738.1_FG023, KN538739.1_FG002, KN538739.1_FG003, KN538739.1_FG004, KN538739.1_FG010, KN538739.1_FG016,
KN538739.1_FG054, KN538739.1_FG057, KN538740.1_FG007, KN538741.1_FG006, KN538741.1_FG010, KN538741.1_FG013, KN538741.1_FG015, KN538741.1_FG017, KN538741.1_FG040, KN538741.1_FG045, KN538741.1_FG046, KN538742.1_FG005, KN538742.1_FG009, KN538742.1_FG011, KN538742.1_FG017, KN538742.1_FG046, KN538743.1_FG002, KN538743.1_FG003, KN538743.1_FG004, KN538743.1_FG009, KN538743.1_FG013, KN538743.1_FG015, KN538743.1_FG037, KN538743.1_FG041, KN538743.1_FG046,
KN538743.1_FG051, KN538743.1_FG054, KN538744.1_FG004, KN538745.1_FG009, KN538745.1_FG014, KN538745.1_FG019, KN538745.1_FG027, KN538745.1_FG031, KN538745.1_FG033, KN538746.1_FG004, KN538746.1_FG008, KN538747.1_FG011, KN538748.1_FG014, KN538749.1_FG013, KN538750.1_FG002, KN538750.1_FG006, KN538750.1_FG010, KN538750.1_FG044, KN538751.1_FG012, KN538751.1_FG016, KN538751.1_FG050, KN538751.1_FG054, KN538751.1_FG057, KN538752.1_FG002, KN538752.1_FG003,
KN538752.1_FG008, KN538752.1_FG010, KN538752.1_FG011, KN538752.1_FG013, KN538752.1_FG017, KN538752.1_FG021, KN538752.1_FG024, KN538752.1_FG062, KN538753.1_FG001, KN538753.1_FG010, KN538753.1_FG046, KN538753.1_FG055, KN538754.1_FG003, KN538754.1_FG005, KN538754.1_FG024, KN538754.1_FG025, KN538754.1_FG029, KN538755.1_FG004, KN538755.1_FG010, KN538755.1_FG011, KN538755.1_FG023, KN538755.1_FG034, KN538756.1_FG005, KN538756.1_FG008, KN538756.1_FG016,
KN538757.1_FG009, KN538757.1_FG017, KN538757.1_FG019, KN538758.1_FG044, KN538758.1_FG049, KN538759.1_FG023, KN538759.1_FG024, KN538760.1_FG016, KN538760.1_FG034, KN538760.1_FG038, KN538761.1_FG030, KN538762.1_FG046, KN538763.1_FG001, KN538763.1_FG002, KN538763.1_FG005, KN538763.1_FG037, KN538763.1_FG044, KN538764.1_FG009, KN538765.1_FG004, KN538765.1_FG006, KN538765.1_FG015, KN538766.1_FG043, KN538766.1_FG046, KN538766.1_FG058, KN538768.1_FG046,
KN538768.1_FG058, KN538769.1_FG031, KN538769.1_FG039, KN538770.1_FG008, KN538770.1_FG012, KN538770.1_FG032, KN538770.1_FG043, KN538771.1_FG002, KN538771.1_FG005, KN538771.1_FG009, KN538771.1_FG014, KN538771.1_FG017, KN538771.1_FG037, KN538771.1_FG045, KN538773.1_FG001, KN538773.1_FG006, KN538773.1_FG029, KN538773.1_FG035, KN538773.1_FG040, KN538774.1_FG007, KN538774.1_FG017, KN538774.1_FG043, KN538775.1_FG003, KN538775.1_FG004, KN538775.1_FG008,
KN538775.1_FG033, KN538775.1_FG039, KN538775.1_FG040, KN538775.1_FG044, KN538776.1_FG009, KN538777.1_FG001, KN538777.1_FG058, KN538778.1_FG003, KN538778.1_FG006, KN538778.1_FG007, KN538778.1_FG050, KN538779.1_FG019, KN538780.1_FG001, KN538780.1_FG002, KN538780.1_FG022, KN538780.1_FG048, KN538781.1_FG003, KN538781.1_FG008, KN538781.1_FG039, KN538781.1_FG042, KN538781.1_FG050, KN538781.1_FG051, KN538781.1_FG060, KN538783.1_FG002, KN538783.1_FG042,
KN538785.1_FG009, KN538785.1_FG045, KN538785.1_FG052, KN538787.1_FG009, KN538788.1_FG008, KN538788.1_FG027, KN538788.1_FG028, KN538789.1_FG005, KN538789.1_FG007, KN538789.1_FG031, KN538790.1_FG009, KN538790.1_FG010, KN538790.1_FG017, KN538791.1_FG001, KN538791.1_FG009, KN538791.1_FG040, KN538791.1_FG050, KN538792.1_FG002, KN538792.1_FG025, KN538793.1_FG011, KN538793.1_FG036, KN538793.1_FG044, KN538794.1_FG029, KN538794.1_FG043, KN538795.1_FG001,
KN538795.1_FG003, KN538795.1_FG031, KN538795.1_FG032, KN538796.1_FG025, KN538797.1_FG040, KN538798.1_FG001, KN538798.1_FG004, KN538799.1_FG002, KN538799.1_FG004, KN538799.1_FG034, KN538799.1_FG038, KN538800.1_FG002, KN538800.1_FG003, KN538800.1_FG004, KN538800.1_FG006, KN538800.1_FG013, KN538800.1_FG031, KN538801.1_FG002, KN538801.1_FG005, KN538802.1_FG028, KN538804.1_FG004, KN538804.1_FG007, KN538804.1_FG029, KN538805.1_FG005, KN538806.1_FG015,
KN538806.1_FG018, KN538806.1_FG020, KN538806.1_FG046, KN538806.1_FG053, KN538807.1_FG011, KN538807.1_FG049, KN538807.1_FG058, KN538808.1_FG004, KN538809.1_FG006, KN538809.1_FG036, KN538810.1_FG003, KN538810.1_FG010, KN538810.1_FG011, KN538811.1_FG033, KN538812.1_FG001, KN538812.1_FG018, KN538812.1_FG020, KN538812.1_FG041, KN538813.1_FG007, KN538813.1_FG008, KN538813.1_FG009, KN538813.1_FG015, KN538813.1_FG020, KN538813.1_FG050, KN538813.1_FG063,
KN538813.1_FG064, KN538814.1_FG003, KN538814.1_FG007, KN538814.1_FG043, KN538814.1_FG047, KN538815.1_FG003, KN538815.1_FG009, KN538815.1_FG010, KN538815.1_FG013, KN538815.1_FG015, KN538815.1_FG044, KN538816.1_FG002, KN538816.1_FG013, KN538817.1_FG008, KN538818.1_FG009, KN538818.1_FG010, KN538818.1_FG018, KN538819.1_FG001, KN538822.1_FG005, KN538822.1_FG007, KN538822.1_FG009, KN538822.1_FG015, KN538823.1_FG011, KN538824.1_FG006, KN538824.1_FG016,
KN538824.1_FG047, KN538825.1_FG002, KN538826.1_FG016, KN538826.1_FG017, KN538828.1_FG001, KN538828.1_FG007, KN538828.1_FG043, KN538829.1_FG003, KN538829.1_FG006, KN538829.1_FG029, KN538831.1_FG008, KN538831.1_FG009, KN538831.1_FG017, KN538831.1_FG050, KN538832.1_FG009, KN538833.1_FG008, KN538834.1_FG003, KN538834.1_FG007, KN538834.1_FG008, KN538834.1_FG012, KN538834.1_FG047, KN538835.1_FG004, KN538835.1_FG007, KN538835.1_FG009, KN538835.1_FG027,
KN538835.1_FG031, KN538836.1_FG004, KN538836.1_FG031, KN538837.1_FG004, KN538837.1_FG041, KN538838.1_FG005, KN538838.1_FG016, KN538838.1_FG020, KN538839.1_FG023, KN538840.1_FG004, KN538840.1_FG013, KN538841.1_FG004, KN538841.1_FG006, KN538841.1_FG008, KN538841.1_FG009, KN538841.1_FG010, KN538841.1_FG011, KN538841.1_FG012, KN538841.1_FG014, KN538841.1_FG015, KN538841.1_FG050, KN538841.1_FG056, KN538842.1_FG002, KN538842.1_FG019, KN538843.1_FG007,
KN538843.1_FG032, KN538845.1_FG006, KN538845.1_FG042, KN538845.1_FG049, KN538846.1_FG003, KN538846.1_FG009, KN538846.1_FG010, KN538847.1_FG010, KN538847.1_FG011, KN538847.1_FG036, KN538847.1_FG039, KN538848.1_FG014, KN538848.1_FG043, KN538849.1_FG001, KN538849.1_FG005, KN538849.1_FG006, KN538849.1_FG007, KN538849.1_FG011, KN538849.1_FG036, KN538850.1_FG002, KN538852.1_FG004, KN538852.1_FG006, KN538852.1_FG010, KN538852.1_FG013, KN538854.1_FG021,
KN538855.1_FG004, KN538855.1_FG006, KN538856.1_FG023, KN538856.1_FG024, KN538857.1_FG006, KN538858.1_FG007, KN538858.1_FG010, KN538858.1_FG024, KN538859.1_FG005, KN538859.1_FG014, KN538859.1_FG040, KN538862.1_FG014, KN538864.1_FG006, KN538865.1_FG004, KN538865.1_FG006, KN538866.1_FG002, KN538866.1_FG005, KN538866.1_FG007, KN538866.1_FG038, KN538867.1_FG023, KN538868.1_FG006, KN538868.1_FG015, KN538868.1_FG016, KN538868.1_FG040, KN538868.1_FG049,
KN538869.1_FG004, KN538869.1_FG013, KN538869.1_FG027, KN538869.1_FG034, KN538869.1_FG049, KN538870.1_FG017, KN538872.1_FG011, KN538873.1_FG046, KN538873.1_FG048, KN538874.1_FG001, KN538876.1_FG004, KN538877.1_FG004, KN538881.1_FG008, KN538881.1_FG039, KN538882.1_FG001, KN538882.1_FG002, KN538882.1_FG021, KN538883.1_FG025, KN538883.1_FG035, KN538884.1_FG004, KN538884.1_FG006, KN538884.1_FG013, KN538885.1_FG006, KN538885.1_FG008, KN538885.1_FG017,
KN538885.1_FG052, KN538885.1_FG053, KN538885.1_FG054, KN538885.1_FG055, KN538887.1_FG002, KN538889.1_FG018, KN538890.1_FG006, KN538890.1_FG039, KN538891.1_FG007, KN538891.1_FG008, KN538892.1_FG006, KN538894.1_FG006, KN538894.1_FG018, KN538895.1_FG030, KN538895.1_FG035, KN538896.1_FG006, KN538897.1_FG010, KN538898.1_FG009, KN538898.1_FG010, KN538898.1_FG012, KN538898.1_FG019, KN538898.1_FG026, KN538899.1_FG007, KN538899.1_FG010, KN538900.1_FG002
